A KEGG organism pathway
Organism: Austrofundulus limnaeus (annual killifish) (Eukaryotes > Animals > Fishes > other Teleostei)
Projected from a reference pathway through KEGG orthologs, so not all of it need apply to this organism.

[Reaction sequence 1 (genes listed for only part of it)]
(1) D-Glucose 1-phosphate => UDP-glucose. UTP + D-Glucose 1-phosphate <=> Diphosphate + UDP-glucose (R00289, EC 2.7.7.9). Catalysed by UTP--glucose-1-phosphate uridylyltransferase: ugp2b (106526770), 106535767.
(2) UDP-glucose => Amylose. UDP-glucose + Amylose <=> UDP + Amylose (R00292, EC 2.4.1.11). Catalysed by glycogen synthase: 106528136, gys2 (106528487); glycogenin: gyg1b (106513365), gyg1 (106523597), gyg2 (106535618).
(3) From the substrate of step 1: D-Glucose 1-phosphate => ADP-glucose. Reaction R00948. No gene is listed for this step.
(4) ADP-glucose => Amylose. Reaction R02421. No gene is listed for this step.
(5) Amylose <=> Starch (R02110, EC 2.4.1.18). Catalysed by 1,4-alpha-glucan branching enzyme: gbe1b (106520569).

[Reaction sequence 2]
(1) Starch => D-Glucose 1-phosphate. Starch + Orthophosphate <=> Amylose + D-Glucose 1-phosphate (R02111, EC 2.4.1.1). Catalysed by glycogen phosphorylase: 106510886, 106514055, 106531364, 106535492; glycogen debranching enzyme: 106510843, 106523907.
(2) D-Glucose 1-phosphate <=> D-Glucose 6-phosphate (R08639, EC 5.4.2.2). Catalysed by phosphoglucomutase: pgm1 (106521640), 106529616.

[Further reactions]
- D-Glucose => D-Glucose 6-phosphate. ATP + D-Glucose <=> ADP + D-Glucose 6-phosphate (R00299, EC 2.7.1.1, 2.7.1.2). Catalysed by hexokinase: 106513160, 106513162, hk3 (106514665), 106528469, hk2 (106531304); glucokinase: gck (106519906).
- D-Glucose 6-phosphate => D-Glucose. D-Glucose 6-phosphate + H2O <=> D-Glucose + Orthophosphate (R00303, EC 3.1.3.9). Catalysed by glucose-6-phosphatase: g6pc2 (106512505), g6pc3 (106535384), g6pc1a.2 (106535684), g6pc1a.1 (106535693), 106537172.
- alpha,alpha-Trehalose => D-Glucose. alpha,alpha-Trehalose + H2O <=> 2 D-Glucose (R00010, EC 3.2.1.28). Catalysed by alpha,alpha-trehalase: treh (106522735).
- D-Glucose 6-phosphate <=> D-Fructose 6-phosphate (R00771, EC 5.3.1.9). Catalysed by glucose-6-phosphate isomerase: gpia (106531021), 106536940.
- D-Glucose 1-phosphate => alpha-D-Glucose 1,6-bisphosphate. 3-Phospho-D-glyceroyl phosphate + D-Glucose 1-phosphate <=> 3-Phospho-D-glycerate + alpha-D-Glucose 1,6-bisphosphate (R01660, EC 2.7.1.106). Catalysed by glucose-1,6-bisphosphate synthase: pgm2l1 (106526247).
- Cellobiose => D-Glucose. Cellobiose + H2O <=> 2 D-Glucose (R00306, EC 3.2.1.21). Catalysed by beta-glucosidase: gba3 (106514855).
- Cellodextrin => Cellobiose + D-Glucose. Cellodextrin + (n-2) H2O <=> (n-2) D-Glucose + Cellobiose (R02887, EC 3.2.1.21). Catalysed by beta-glucosidase: gba3.
- Starch => D-Glucose. Starch + H2O <=> D-Glucose + Starch (R01790, EC 3.2.1.3). Catalysed by maltase-glucoamylase: 106517352, si (106520634).
- Starch <=> Dextrin + Maltose (R02112, EC 3.2.1.1). Catalysed by alpha-amylase: 106516899, 106516900.
- Maltose => D-Glucose. Maltose + H2O <=> 2 D-Glucose (R00028, EC 3.2.1.20). Catalysed by maltase-glucoamylase: 106517352, si; lysosomal alpha-glucosidase: gaa (106518748), gaa2 (106522707); neutral alpha-glucosidase C: ganc (106524301).
- Dextrin => D-Glucose. Dextrin + H2O <=> D-Glucose + Dextrin (R01791, EC 3.2.1.3). Catalysed by maltase-glucoamylase: 106517352, si.
- Maltodextrin => Maltose. Maltodextrin + H2O <=> Maltose (R11262, EC 3.2.1.1). Catalysed by alpha-amylase: 106516899, 106516900.
- UDP-glucose => D-Glucose 1-phosphate. UDP-glucose + H2O <=> UMP + D-Glucose 1-phosphate (R00287, EC 3.6.1.9). Catalysed by ectonucleotide pyrophosphatase/phosphodiesterase family member 1/3: enpp1 (106522645), 106530240.
- Sucrose => D-Glucose + D-Fructose. Sucrose + H2O <=> D-Fructose + D-Glucose (R00801, EC 3.2.1.20). Catalysed by maltase-glucoamylase: 106517352, si; lysosomal alpha-glucosidase: gaa, gaa2; neutral alpha-glucosidase C: ganc.
- D-Fructose => D-Fructose 6-phosphate. ATP + D-Fructose <=> ADP + D-Fructose 6-phosphate (R00760, EC 2.7.1.1). Catalysed by hexokinase: 106513160, 106513162, hk3, 106528469, hk2.
- beta-D-Glucoside => D-Glucose. beta-D-Glucoside + H2O <=> D-Glucose + ROH (R03527, EC 3.2.1.21). Catalysed by beta-glucosidase: gba3.

[Other genes on the map]
- pgm2 (106520929): phosphoglucomutase-2 [K15779; EC 5.4.2.2, 5.4.2.7]

This pathway is Starch and sucrose metabolism - Austrofundulus limnaeus (annual killifish).
KEGG pathway alim00500
Class: Metabolism > Carbohydrate metabolism

[Modules complete in this genome]
- Glycogen degradation, glycogen => glucose-6P (M00855)
- Glycogen biosynthesis, glucose-1P => glycogen/starch (M00854)
